Alternate Carbon Metabolism in Entomoplasma lucivorax ATCC 49196
Subsystem of EMBL GEMs Entomoplasma lucivorax ATCC 49196, a genome-scale metabolic model of Entomoplasma lucivorax ATCC 49196. It holds 36 reactions and 22 genes.
The model file names no subsystems; reactions are grouped by the subsystem or pathway that their identifiers have in BiGG, VMH, KEGG or MetaCyc, so a group may be only a fragment of its pathway.

- Arbutin 6-phosphate + H2O → D-Glucose 6-phosphate + Hydroquinone in the cytosol. Arbutin 6-phosphate glucohydrolase (EC 3.2.1.86), encoded by WP_028127127.1 or WP_035026507.1.
- D-Glucose 1-phosphate ⇌ D-Glucose 6-phosphate in the cytosol. Phosphoglucomutase (EC 5.4.2.5), encoded by WP_028127109.1.
- N-Acetyl-D-glucosamine 6-phosphate + H2O → Acetate + D-Glucosamine 6-phosphate in the cytosol. N-acetylglucosamine-6-phosphate deacetylase (EC 3.5.1.25), encoded by WP_028126723.1.
- D-Glucosamine 6-phosphate + H2O → D-Fructose 6-phosphate + Ammonium in the cytosol. Glucosamine-6-phosphate deaminase (EC 3.5.99.6), encoded by WP_028126542.1 or WP_028127104.1.
- D-Fructose 6-phosphate + H2O → D-Fructose + Phosphate in the cytosol. D-fructose 6-phosphate phosphatase, encoded by WP_028126872.1.
- ATP + D-Fructose → ADP + D-Fructose 6-phosphate + H+ in the cytosol. Hexokinase (D-fructose:ATP) (EC 2.7.1.4), encoded by WP_084331622.1.
- D-Mannitol 1-phosphate + NAD+ ⇌ D-Fructose 6-phosphate + H+ + NADH in the cytosol. Mannitol-1-phosphate 5-dehydrogenase (EC 1.1.1.17), encoded by WP_051437383.1.
- D-Mannose 6-phosphate ⇌ D-Fructose 6-phosphate in the cytosol. Mannose-6-phosphate isomerase (EC 5.3.1.8), encoded by WP_028127015.1.
- Allantoate + 2 H+ + 2 H2O → CO2 + 2 Ammonium + (-)-Ureidoglycolate in the cytosol. Allantoate amidohydrolase (EC 3.5.3.9), no gene assigned.
- L-Arginine + H2O → L-Citrulline + Ammonium in the cytosol. Arginine deiminase (EC 3.5.3.6), encoded by WP_028126830.1.
- H2O + 6pgg c → D-Glucose 6-phosphate + D-Glucose in the cytosol. 6-phospho-beta-glucosidase, encoded by WP_035026507.1.
- Butanoyl-CoA + FAD + H2O + NAD+ → Acetoacetyl-CoA + FADH2 + H+ + NADH in the cytosol. Fatty acid oxidation (Butanoyl-CoA ), no gene assigned.
- H2O + Sucrose 6-phosphate → D-Fructose + D-Glucose 6-phosphate in the cytosol. Beta-fructofuranosidase (EC 3.2.1.26), no gene assigned.
- ATP + D-Fructose 1-phosphate → ADP + D-Fructose 1,6-bisphosphate + H+ in the cytosol. Fructose-1-phosphate kinase (EC 2.7.1.56), encoded by WP_028126871.1.
- ATP + D-Galactose ⇌ ADP + Alpha-D-Galactose 1-phosphate + H+ in the cytosol. Galactokinase (EC 2.7.1.6), no gene assigned.
- Alpha-D-Galactose 1-phosphate + UDPglucose ⇌ D-Glucose 1-phosphate + UDPgalactose in the cytosol. UDPglucose--hexose-1-phosphate uridylyltransferase (EC 2.7.7.12), no gene assigned.
- UDPglucose ⇌ UDPgalactose in the cytosol. UDPglucose 4-epimerase (EC 5.1.3.2), encoded by WP_028126431.1 or WP_028126698.1.
- H2O + L-Lactaldehyde + NAD+ → 2 H+ + L-Lactate + NADH in the cytosol. Lactaldehyde dehydrogenase (EC 1.2.1.22), encoded by WP_028126394.1.
- H+ + L-Lactaldehyde + NADH ⇌ (S)-Propane-1,2-diol + NAD+ in the cytosol. Lacaldehyde reductase (S-propane-1,2-diol forming) (EC 1.1.1.77), no gene assigned.
- ATP + D-Tagatose 6-phosphate → ADP + H+ + D-Tagatose 1,6-biphosphate in the cytosol. Phosphofructokinase (EC 2.7.1.56), encoded by WP_028126560.1.
- D-Tagatose 1,6-biphosphate ⇌ Dihydroxyacetone phosphate + Glyceraldehyde 3-phosphate in the cytosol. Tagatose-bisphosphate aldolase (EC 4.1.2.40), no gene assigned.
- Glycerol 3-phosphate + NADP+ ⇌ Dihydroxyacetone phosphate + H+ + NADPH in the cytosol. Glycerol-3-phosphate dehydrogenase (NADP) (EC 1.1.1.94), encoded by WP_035026095.1.
- D-Mannose 1-phosphate ⇌ D-Mannose 6-phosphate in the cytosol. Phosphomannomutase (EC 5.4.2.8), encoded by WP_028126375.1.
- H2O + D-Mannose 6-phosphate → D-Mannose + Phosphate in the cytosol. Mannose 6-phosphate phosphatase, encoded by WP_028126872.1.
- ATP + D-Mannose → ADP + H+ + D-Mannose 6-phosphate in the cytosol. Hexokinase (D-mannose:ATP) (EC 2.7.1.7), no gene assigned.
- Alpha-D-Ribose 1-phosphate ⇌ Alpha-D-Ribose 5-phosphate in the cytosol. Phosphopentomutase (EC 5.4.2, 5.4.2.2, 5.4.2.7), no gene assigned.
- 2-Deoxy-D-ribose 1-phosphate ⇌ 2-Deoxy-D-ribose 5-phosphate in the cytosol. Phosphopentomutase 2 (deoxyribose) (EC 5.4.2.7), no gene assigned.
- 2-Deoxy-D-ribose 5-phosphate → Acetaldehyde + Glyceraldehyde 3-phosphate in the cytosol. Deoxyribose-phosphate aldolase (EC 4.1.2.4), encoded by WP_028126373.1.
- Acetaldehyde + H2O + NAD+ → Acetate + 2 H+ + NADH in the cytosol. Aldehyde dehydrogenase (acetaldehyde, NAD) (EC 1.2.1.5), encoded by WP_028126394.1.
- ATP + Alpha-D-Ribose 1-phosphate → ADP + H+ + D-Ribose 1,5-bisphosphate in the cytosol. Ribose 1-phosphokinase, no gene assigned.
- ATP + D-Ribose 1,5-bisphosphate → ADP + 5-Phospho-alpha-D-ribose 1-diphosphate in the cytosol. Ribose-1,5-bisphosphokinase (EC 2.7.4.23), no gene assigned.
- ATP + CoA + Propionate (n-C3:0) → ADP + Phosphate + Propanoyl-CoA in the cytosol. Acetate-CoA ligase (ADP-forming) (EC 6.2.1.13), no gene assigned.
- Phosphate + Propanoyl-CoA → CoA + Propanoyl phosphate in the cytosol. Phosphate acetyltransferase (EC 2.3.1.8), encoded by WP_028127094.1.
- ADP + Propanoyl phosphate ⇌ ATP + Propionate (n-C3:0) in the cytosol. Propionate kinase (EC 2.7.2.15), encoded by WP_028127095.1.
- Glycerol 3-phosphate + H2O → Glycerol + Phosphate in the cytosol. Glycerol-3-phosphatase (EC 3.1.3.21), encoded by WP_028126872.1.
- ATP + Glycerol → ADP + Glycerol 3-phosphate + H+ in the cytosol. Glycerol kinase (EC 2.7.1.30), encoded by WP_028126685.1.